Organism: Aethionema arabicum
Source: PlantRegMap
Method: promoter scan with the factor's binding motif, no further support

Genes with the motif in their promoter (102):
AA102G00092, AA102G00130, AA10G00089, AA10G00170, AA114G00006, AA114G00021, AA122G00003, AA12G00193, AA131G00042, AA15G00307, AA1649G00002, AA166G00006, AA168G00027, AA16G00129, AA17G00039, AA18G00179, AA1G00077, AA21G00302, AA2338G00001, AA24G00067, AA24G00068, AA24G00069, AA24G00070, AA26G00310, AA26G00676,
AA26G00679, AA26G00772, AA26G00822, AA27G00179, AA290G00002, AA290G00003, AA30G00192, AA315G00003, AA318G00005, AA31G00700, AA32G00289, AA32G00872, AA32G00937, AA32G00957, AA32G00977, AA32G00981, AA32G01055, AA33G00196, AA362G00006, AA37G00045, AA37G00100, AA37G00180, AA38G00104, AA39G00124, AA39G00275,
AA39G00276, AA39G00459, AA39G00473, AA39G00669, AA39G00779, AA3G00239, AA40G00069, AA40G00268, AA40G00653, AA46G00013, AA46G00094, AA46G00206, AA53G00330, AA53G00517, AA53G00556, AA53G00795, AA53G00850, AA53G00857, AA578G00002, AA57G00385, AA606G00003, AA61G00153, AA61G00390, AA61G00581, AA61G00657,
AA62G00029, AA62G00030, AA62G00031, AA62G00032, AA62G00033, AA62G00034, AA62G00035, AA62G00036, AA62G00037, AA62G00038, AA62G00039, AA62G00040, AA65G00004, AA65G00366, AA68G00028, AA6G00188, AA6G00207, AA6G00338, AA6G00342, AA751G00003, AA7G00072, AA87G00272, AA887G00001, AA93G00006, AA98G00018,
AA9G00164, AA9G00186

Regulon: AA54G00226 targets
